Protein modification > phosphorylation > STE protein kinase superfamily > protein kinase (MAPKK)
Vaccinium macrocarpon, MapMan bin assignment (PLAZA 5.0)

Identifier: 18.4.2.1
Parent bin: Protein modification > phosphorylation > STE protein kinase superfamily

Genes assigned to this bin (8):
vmacro12035, vmacro08712, vmacro00306, vmacro10844, vmacro01688, vmacro18277, vmacro18705, vmacro17164
